Protoheme biosynthesis in Cotesia typhae

Class: Porphyrin-containing compound metabolism. Proteins placed by automatic annotation (unreviewed entries).

Sub-pathway: protoheme from protoporphyrin-IX
Step 1 of 1: protoporphyrin ferrochelatase (EC 4.98.1.1). Genes: G9C98_001544 (A0A8J5R1R0)
  heme b + 2 H(+) = protoporphyrin IX + Fe(2+) [RHEA:22584]
